# Thiamine metabolism - Epidermidibacterium keratini
KEGG pathway eke00730
Organism: Epidermidibacterium keratini (Prokaryotes > Bacteria > Actinomycetota > Epidermidibacterium)
Genes are placed on KEGG's reference pathway by orthology. The organism may not use every step.
Class: Metabolism > Metabolism of cofactors and vitamins

Thiamine salvage pathway, HMP/HET => TMP (module M00899, complete in this genome):
(1) 5-(2-Hydroxyethyl)-4-methylthiazole => 4-Methyl-5-(2-phosphooxyethyl)thiazole. ATP + 5-(2-Hydroxyethyl)-4-methylthiazole <=> ADP + 4-Methyl-5-(2-phosphooxyethyl)thiazole (R04448, EC 2.7.1.50). Catalysed by hydroxyethylthiazole kinase: thiM (EK0264_03485).
(2) New starting compound: 4-Amino-5-hydroxymethyl-2-methylpyrimidine => 4-Amino-2-methyl-5-(phosphooxymethyl)pyrimidine. ATP + 4-Amino-5-hydroxymethyl-2-methylpyrimidine <=> ADP + 4-Amino-2-methyl-5-(phosphooxymethyl)pyrimidine (R03471, EC 2.7.1.49). Catalysed by hydroxymethylpyrimidine/phosphomethylpyrimidine kinase: thiD (EK0264_03475).
(3) 4-Amino-2-methyl-5-(phosphooxymethyl)pyrimidine => 4-Amino-5-hydroxymethyl-2-methylpyrimidine diphosphate. ATP + 4-Amino-2-methyl-5-(phosphooxymethyl)pyrimidine <=> ADP + 4-Amino-5-hydroxymethyl-2-methylpyrimidine diphosphate (R04509, EC 2.7.4.7). Catalysed by hydroxymethylpyrimidine/phosphomethylpyrimidine kinase: thiD.
(4) 4-Amino-5-hydroxymethyl-2-methylpyrimidine diphosphate + 4-Methyl-5-(2-phosphooxyethyl)thiazole => Thiamin monophosphate. 4-Amino-5-hydroxymethyl-2-methylpyrimidine diphosphate + 4-Methyl-5-(2-phosphooxyethyl)thiazole <=> Diphosphate + Thiamin monophosphate (R03223, EC 2.5.1.3). Catalysed by thiamine-phosphate pyrophosphorylase: thiE (EK0264_03480).

Thiamine biosynthesis, archaea, AIR (+ NAD+) => TMP/TPP (module M00896, partly present):
(1) Glycine + NAD+ => ADP-5-ethyl-4-methylthiazole-2-carboxylate. Reaction R12026. No gene is listed for this step.
(2) ADP-5-ethyl-4-methylthiazole-2-carboxylate => 2-(2-Carboxy-4-methylthiazol-5-yl)ethyl phosphate. Reaction R10711. No gene is listed for this step.
(3) New starting compound: Aminoimidazole ribotide => 4-Amino-2-methyl-5-(phosphooxymethyl)pyrimidine. Reaction R03472. No gene is listed for this step.
(4) 4-Amino-2-methyl-5-(phosphooxymethyl)pyrimidine => 4-Amino-5-hydroxymethyl-2-methylpyrimidine diphosphate. Reaction R04509 (thiD), as in step 3 of module M00899.
(5) 4-Amino-5-hydroxymethyl-2-methylpyrimidine diphosphate + 2-(2-Carboxy-4-methylthiazol-5-yl)ethyl phosphate => Thiamin monophosphate. 4-Amino-5-hydroxymethyl-2-methylpyrimidine diphosphate + 2-(2-Carboxy-4-methylthiazol-5-yl)ethyl phosphate <=> Thiamin monophosphate + Diphosphate + CO2 (R10712, EC 2.5.1.3). Catalysed by thiamine-phosphate pyrophosphorylase: thiE.
(6) Thiamin monophosphate => Thiamin diphosphate. ATP + Thiamin monophosphate <=> ADP + Thiamin diphosphate (R00617, EC 2.7.4.16). Catalysed by thiamine-monophosphate kinase: EK0264_16965.

Further reactions:
  Thiamin monophosphate => Thiamine. Thiamin monophosphate + H2O <=> Thiamine + Orthophosphate (R02135, EC 3.1.3.100). Catalysed by ribosome biogenesis GTPase / thiamine phosphate phosphatase: rsgA (EK0264_16085).
  Thiamin diphosphate => Thiamin monophosphate. Thiamin diphosphate + H2O <=> Thiamin monophosphate + Orthophosphate (R00615, EC 3.6.1.-). Catalysed by ribosome biogenesis GTPase / thiamine phosphate phosphatase: rsgA.
  Thiamin diphosphate => Thiamin triphosphate. Thiamin diphosphate + ADP <=> Thiamin triphosphate + AMP (R11319, EC 2.7.4.3). Catalysed by adenylate kinase: EK0264_14440.
  Thiamine => 4-Amino-5-hydroxymethyl-2-methylpyrimidine + 5-(2-Hydroxyethyl)-4-methylthiazole. Thiamine + H2O <=> 4-Amino-5-hydroxymethyl-2-methylpyrimidine + 5-(2-Hydroxyethyl)-4-methylthiazole + H+ (R02133, EC 3.5.99.2). Catalysed by thiaminase (transcriptional activator TenA): EK0264_03470.
  4-Amino-5-aminomethyl-2-methylpyrimidine => 4-Amino-5-hydroxymethyl-2-methylpyrimidine. 4-Amino-5-aminomethyl-2-methylpyrimidine + H2O <=> 4-Amino-5-hydroxymethyl-2-methylpyrimidine + Ammonia (R09993, EC 3.5.99.2). Catalysed by thiaminase (transcriptional activator TenA): EK0264_03470.
  D-Glyceraldehyde 3-phosphate + Pyruvate => 1-Deoxy-D-xylulose 5-phosphate. Pyruvate + D-Glyceraldehyde 3-phosphate <=> 1-Deoxy-D-xylulose 5-phosphate + CO2 (R05636, EC 2.2.1.7). Catalysed by 1-deoxy-D-xylulose-5-phosphate synthase: dxs (EK0264_17915).
  [Enzyme]-cysteine + L-Cysteine => [Enzyme]-S-sulfanylcysteine. [Enzyme]-cysteine + L-Cysteine <=> [Enzyme]-S-sulfanylcysteine + L-Alanine (R07460, EC 2.8.1.7). Catalysed by cysteine desulfurase: EK0264_16745.

Modules complete in this genome:
  Thiamine salvage pathway, HMP/HET => TMP (M00899)
